# Biosynthesis of various plant secondary metabolites - Chitinophaga pinensis
KEGG pathway cpi00999
Organism: Chitinophaga pinensis (Prokaryotes > Bacteria > Bacteroidota > Chitinophaga)
Genes are placed on KEGG's reference pathway by orthology. The organism may not use every step.
Class: Metabolism > Biosynthesis of other secondary metabolites

Reactions
* L-Methionine => S-Adenosyl-L-methionine. Orthophosphate + Diphosphate + S-Adenosyl-L-methionine <=> ATP + L-Methionine + H2O (R00177, EC 2.5.1.6). Catalysed by S-adenosylmethionine synthetase: Cpin_3691.
* cis-beta-D-Glucosyl-2-hydroxycinnamate => cis-2-Hydroxycinnamate. cis-beta-D-Glucosyl-2-hydroxycinnamate + H2O <=> cis-2-Hydroxycinnamate + D-Glucose (R04998, EC 3.2.1.21). Catalysed by beta-glucosidase: Cpin_0323, Cpin_1816, Cpin_2862; beta-glucosidase: Cpin_1838.
